One subsystem of EMBL GEMs Chthonomonas calidirosea T49, a genome-scale metabolic model of Chthonomonas calidirosea T49: 98 reactions and 76 genes.
The model file names no subsystems; reactions are grouped by the subsystem or pathway that their identifiers have in BiGG, VMH, KEGG or MetaCyc, so a group may be only a fragment of its pathway.

reaction | equation | compartment | EC | gene rule | PMID
S-adenosylmethione:2-demethylmenaquinone methyltransferase | 2-Demethylmenaquinone 8 + S-Adenosyl-L-methionine => S-Adenosyl-L-homocysteine + H+ + Menaquinone 8 | cytosol | - | WP_016482979.1 or WP_081648215.1 | -
L-aspartate oxidase | L-Aspartate + Menaquinone 8 => H+ + Iminoaspartate + Menaquinol 8 | cytosol | - | WP_016482314.1 | -
Quinolinate synthase | Dihydroxyacetone phosphate + Iminoaspartate => 2 H2O + Phosphate + Quinolinate | cytosol | 2.5.1.72 | WP_016483763.1 | -
Nicotinate-nucleotide diphosphorylase (carboxylating) | 2 H+ + 5-Phospho-alpha-D-ribose 1-diphosphate + Quinolinate => CO2 + Nicotinate D-ribonucleotide + Diphosphate | cytosol | 2.4.2.19 | WP_016482105.1 | -
4-amino-2-methyl-5-phosphomethylpyrimidine synthetase | 5-amino-1-(5-phospho-D-ribosyl)imidazole + H2O + NAD+ => 4-Amino-2-methyl-5-phosphomethylpyrimidine + 2 Formate + 3 H+ + NADH | cytosol | - | WP_016482997.1 | -
Phosphomethylpyrimidine kinase | 4-Amino-2-methyl-5-phosphomethylpyrimidine + ATP => 2-Methyl-4-amino-5-hydroxymethylpyrimidine diphosphate + ADP | cytosol | 2.7.4.7 | WP_016482996.1 | -
2-Methyl-4-amino-5-hydroxymethylpyrimidine diphosphatase | 2-Methyl-4-amino-5-hydroxymethylpyrimidine diphosphate + H2O => 4-Amino-2-methyl-5-phosphomethylpyrimidine + H+ + Phosphate | cytosol | - | WP_016484208.1 | -
Thiamine-phosphate diphosphorylase | 2-Methyl-4-amino-5-hydroxymethylpyrimidine diphosphate + 4-Methyl-5-(2-phosphoethyl)-thiazole + H+ => Diphosphate + Thiamin monophosphate | cytosol | 2.5.1.3 | WP_016482996.1 | -
Thiamine-phosphate kinase | ATP + Thiamin monophosphate => ADP + Thiamine diphosphate | cytosol | 2.7.4.16 | - | -
Aspartate 1-decarboxylase | L-Aspartate + H+ => Beta-Alanine + CO2 | cytosol | 4.1.1.15 | WP_016483991.1 | -
Pantothenate synthase | Beta-Alanine + ATP + (R)-Pantoate => AMP + H+ + (R)-Pantothenate + Diphosphate | cytosol | 6.3.2.1 | WP_016483590.1 or WP_016483916.1 | -
Pantothenate kinase | ATP + (R)-Pantothenate => D-4'-Phosphopantothenate + ADP + H+ | cytosol | 2.7.1.33 | WP_016481469.1 or WP_016482067.1 | -
Phosphopantothenate-cysteine ligase | D-4'-Phosphopantothenate + CTP + L-Cysteine => N-((R)-4-Phosphopantothenoyl)-L-cysteine + CMP + H+ + Diphosphate | cytosol | 6.3.2.5 | WP_016483135.1 | -
Phosphopantothenoylcysteine decarboxylase | N-((R)-4-Phosphopantothenoyl)-L-cysteine + H+ => CO2 + Pantetheine 4'-phosphate | cytosol | 4.1.1.36 | WP_016483135.1 | -
Pantetheine-phosphate adenylyltransferase | ATP + H+ + Pantetheine 4'-phosphate => Dephospho-CoA + Diphosphate | cytosol | 2.7.7.3 | WP_016481646.1 | -
Dephospho-CoA kinase | ATP + Dephospho-CoA => ADP + CoA + H+ | cytosol | 2.7.1.24 | WP_016483909.1 | -
L-aspartate oxidase | L-Aspartate + Ubiquinone-8 => H+ + Iminoaspartate + Ubiquinol-8 | cytosol | - | WP_016482314.1 | -
L-aspartate oxidase | L-Aspartate + Fumarate => H+ + Iminoaspartate + Succinate | cytosol | 1.5.99 | WP_016482314.1 | -
L-aspartate oxidase | L-Aspartate + O2 => H+ + Hydrogen peroxide + Iminoaspartate | cytosol | 1.4.3.16 | WP_016482314.1 | -
Biotin synthase | Dethiobiotin + 2 Sulfur <=> Biotin + Hydrogen sulfide | cytosol | 2.8.1.6 | - | -
3,4-Dihydroxy-2-butanone-4-phosphate synthase | D-Ribulose 5-phosphate => 3,4-dihydroxy-2-butanone 4-phosphate + Formate + H+ | cytosol | 4.1.99.12 | WP_016482217.1 | -
Riboflavin synthase | 4-(1-D-Ribitylamino)-5-aminouracil + 3,4-dihydroxy-2-butanone 4-phosphate => 6,7-Dimethyl-8-(1-D-ribityl)lumazine + 2 H2O + Phosphate | cytosol | 2.5.1.78 | WP_016481685.1 or (WP_016481685.1 and WP_016482218.1) | -
Riboflavin synthase | 2 6,7-Dimethyl-8-(1-D-ribityl)lumazine => 4-(1-D-Ribitylamino)-5-aminouracil + Riboflavin | cytosol | 2.5.1.9 | WP_016482218.1 or (WP_016481685.1 and WP_016482218.1) | -
Riboflavin kinase | ATP + Riboflavin => ADP + FMN + H+ | cytosol | 2.7.1.26 | WP_016483498.1 | -
FMN adenylyltransferase | ATP + FMN + H+ => FAD + Diphosphate | cytosol | 2.7.7.2 | WP_016483498.1 | -
1-hydroxy-2-methyl-2-(E)-butenyl 4-diphosphate reductase (dmpp) | H+ + 1-hydroxy-2-methyl-2-(E)-butenyl 4-diphosphate + NADH => Dimethylallyl diphosphate + H2O + NAD+ | cytosol | 1.17.1.2 | WP_016481465.1 or WP_016483908.1 | -
Dimethylallyltranstransferase | Dimethylallyl diphosphate + Isopentenyl diphosphate => Geranyl diphosphate + Diphosphate | cytosol | 2.5.1.1 | WP_016481668.1 or WP_016482978.1 | -
Geranyltranstransferase | Geranyl diphosphate + Isopentenyl diphosphate => Farnesyl diphosphate + Diphosphate | cytosol | 2.5.1.10 | WP_016481668.1 or WP_016482978.1 or WP_044949970.1 | -
Heme O synthase | Farnesyl diphosphate + H2O + Protoheme => Heme O + Diphosphate | cytosol | 2.5.1.- | WP_016482637.1 | -
Octaprenyl pyrophosphate synthase | Farnesyl diphosphate + 5 Isopentenyl diphosphate => All-trans-Octaprenyl diphosphate + 5 Diphosphate | cytosol | 2.5.1.90 | WP_016482978.1 | -
1,4-dihydroxy-2-naphthoate octaprenyltransferase | 1,4-Dihydroxy-2-naphthoate + H+ + All-trans-Octaprenyl diphosphate => 2-Demethylmenaquinol 8 + CO2 + Diphosphate | cytosol | 2.5.1.74 | WP_016482977.1 or (WP_016484077.1 and WP_016484078.1) | -
S-adenosylmethione:2-demthylmenaquinole methyltransferase (menaquinone 8) | 2-Demethylmenaquinol 8 + S-Adenosyl-L-methionine => S-Adenosyl-L-homocysteine + H+ + Menaquinol 8 | cytosol | 2.1.1.163 | WP_016482979.1 or WP_016483018.1 or WP_081648215.1 | -
Undecaprenyl diphosphate synthase | Farnesyl diphosphate + 8 Isopentenyl diphosphate => 8 Diphosphate + Undecaprenyl diphosphate | cytosol | 2.5.1, 2.5.1.31, 2.5.1. | WP_016482884.1 | -
GDP diphosphokinase | ATP + GDP => AMP + H+ + Guanosine 3',5'-bis(diphosphate) | cytosol | 2.7.6.5 | WP_016483374.1 | -
Guanosine-3',5'-bis(diphosphate) 3'-diphosphatase | H2O + Guanosine 3',5'-bis(diphosphate) => GDP + Diphosphate | cytosol | 3.1.7.2 | - | -
Glutathione oxidoreductase | Oxidized glutathione + H+ + NADPH <=> 2 Reduced glutathione + NADP+ | cytosol | 1.8.1.7 | - | -
GTP cyclohydrolase I | GTP + H2O => 2-Amino-4-hydroxy-6-(erythro-1,2,3-trihydroxypropyl)dihydropteridine triphosphate + Formate + H+ | cytosol | 3.5.4.16 | WP_016481493.1 or WP_016483076.1 | -
Dihydroneopterin triphosphate pyrophosphatase | 2-Amino-4-hydroxy-6-(erythro-1,2,3-trihydroxypropyl)dihydropteridine triphosphate + H2O => Dihydroneopterin monophosphate + H+ + Diphosphate | cytosol | 3.6.1.67 | WP_016483822.1 or WP_081648358.1 | -
Dihydroneopterin monophosphate dephosphorylase | Dihydroneopterin monophosphate + H2O => Dihydroneopterin + Phosphate | cytosol | 3.6.1.- | WP_016483236.1 or WP_016483822.1 | -
Dihydroneopterin aldolase reversible | Dihydroneopterin <=> 6-hydroxymethyl dihydropterin + Glycolaldehyde | cytosol | 4.1.2.25 | WP_044949081.1 | -
6-hydroxymethyl-dihydropterin pyrophosphokinase | 6-hydroxymethyl dihydropterin + ATP => 6-hydroxymethyl-dihydropterin pyrophosphate + AMP + H+ | cytosol | 2.7.6.3 | WP_016484104.1 | -
Dihydropteroate synthase | 4-Aminobenzoate + 6-hydroxymethyl-dihydropterin pyrophosphate => Dihydropteroate + Diphosphate | cytosol | 2.5.1.15 | WP_016483394.1 | -
Dihydrofolate synthase | ATP + Dihydropteroate + L-Glutamate => ADP + 7,8-Dihydrofolate + H+ + Phosphate | cytosol | 6.3.2.17 | WP_016483394.1 or WP_016483941.1 | -
Dihydrofolate reductase | 7,8-Dihydrofolate + H+ + NADPH <=> NADP+ + 5,6,7,8-Tetrahydrofolate | cytosol | 1.5.1.3 | - | -
GTP cyclohydrolase II (25drapp) | GTP + 3 H2O => 2,5-Diamino-6-(ribosylamino)-4-(3H)-pyrimidinone 5'-phosphate + Formate + 2 H+ + Diphosphate | cytosol | 3.5.4.25 | WP_016482217.1 | -
Diaminohydroxyphosphoribosylaminopryrimidine deaminase (25drapp) | 2,5-Diamino-6-(ribosylamino)-4-(3H)-pyrimidinone 5'-phosphate + H+ + H2O => 5-Amino-6-(5'-phosphoribosylamino)uracil + Ammonium | cytosol | 3.5.4.26 | WP_016482181.1 | -
5-amino-6-(5-phosphoribosylamino)uracil reductase | 5-Amino-6-(5'-phosphoribosylamino)uracil + H+ + NADPH => 5-Amino-6-(5'-phosphoribitylamino)uracil + NADP+ | cytosol | 1.1.1.193 | WP_016482181.1 or WP_044949042.1 or (WP_016481685.1 and WP_016482218.1) | -
Pyrimidine phosphatase | 5-Amino-6-(5'-phosphoribitylamino)uracil + H2O => 4-(1-D-Ribitylamino)-5-aminouracil + Phosphate | cytosol | 3.1.3.- | WP_016481685.1 and WP_016482218.1 | -
GTP diphosphokinase | ATP + GTP => AMP + Guanosine 3'-diphosphate 5'-triphosphate + H+ | cytosol | 2.7.6.5 | WP_016483374.1 | -
Guanosine 3'-diphosphate 5'-triphosphate 3'-diphosphatase | Guanosine 3'-diphosphate 5'-triphosphate + H2O => GTP + Diphosphate | cytosol | 3.1.7.2 | - | -
Hydroxymethylpyrimidine kinase (ATP) | 4-Amino-5-hydroxymethyl-2-methylpyrimidine + ATP => 4-Amino-2-methyl-5-phosphomethylpyrimidine + ADP + H+ | cytosol | 2.7.1.49 | WP_016482996.1 | -
1-hydroxy-2-methyl-2-(E)-butenyl 4-diphosphate reductase (ipdp) | H+ + 1-hydroxy-2-methyl-2-(E)-butenyl 4-diphosphate + NADH => H2O + Isopentenyl diphosphate + NAD+ | cytosol | 1.17.1.2 | WP_016481465.1 or WP_016483908.1 | -
Lipoyl(octanoyl) transferase | H+ + Octanoyl-ACP (n-C8:0ACP) => Acyl carrier protein + Octanoate (protein bound) | cytosol | - | WP_016483771.1 | -
Lipoate synthase | [4Fe-4S] iron-sulfur cluster + 2 S-Adenosyl-L-methionine + H+ + NAD+ + Octanoate (protein bound) => [2Fe-2S] iron-sulfur cluster + 2 5'-Deoxyadenosine + 2 Fe2+ + Lipoate (protein bound) + 2 L-Methionine + NADH | cytosol | - | WP_016484073.1 | -
Biotin synthase | [2Fe-2S] iron-sulfur cluster + S-Adenosyl-L-methionine + Dethiobiotin => [2Fe-1S] desulfurated iron-sulfur cluster + Biotin + 5'-Deoxyadenosine + H+ + L-Methionine | cytosol | - | - | -
ISC [2Fe-2S] regeneration | [2Fe-1S] desulfurated iron-sulfur cluster + IscS with bound sulfur + IscU scaffold protein => 4 H+ + IscS sulfur acceptor protein + IscU with bound [2Fe-2S] cluster | cytosol | - | (WP_016482352.1 and WP_044949658.1) or (WP_016482652.1 and WP_044949658.1) | -
ISC Cysteine desulfuration | L-Cysteine + IscS sulfur acceptor protein => L-Alanine + IscS with bound sulfur | cytosol | - | WP_016482352.1 or WP_016482652.1 | -
Alanine transaminase | L-Alanine + Pyridoxal 5'-phosphate => Pyridoxamine 5'-phosphate + Pyruvate | cytosol | - | WP_016483945.1 | -
Pyridoxamine 5'-phosphate oxidase | H2O + O2 + Pyridoxamine 5'-phosphate => Hydrogen peroxide + Ammonium + Pyridoxal 5'-phosphate | cytosol | 1.4.3.5 | - | -
D-alanine transaminase | D-Alanine + Pyridoxal 5'-phosphate => Pyridoxamine 5'-phosphate + Pyruvate | cytosol | - | WP_016483945.1 | -
1-deoxy-D-xylulose 5-phosphate synthase | Glyceraldehyde 3-phosphate + H+ + Pyruvate => CO2 + 1-deoxy-D-xylulose 5-phosphate | cytosol | 2.2.1.7 | WP_016483276.1 | -
1-deoxy-D-xylulose reductoisomerase | 1-deoxy-D-xylulose 5-phosphate + H+ + NADPH => 2-C-methyl-D-erythritol 4-phosphate + NADP+ | cytosol | 1.1.1.267 | WP_016482885.1 | -
2-C-methyl-D-erythritol 4-phosphate cytidylyltransferase | 2-C-methyl-D-erythritol 4-phosphate + CTP + H+ => 4-(cytidine 5'-diphospho)-2-C-methyl-D-erythritol + Diphosphate | cytosol | 2.7.7.60 | WP_081648213.1 | -
4-(cytidine 5'-diphospho)-2-C-methyl-D-erythritol kinase | 4-(cytidine 5'-diphospho)-2-C-methyl-D-erythritol + ATP => 2-phospho-4-(cytidine 5'-diphospho)-2-C-methyl-D-erythritol + ADP + H+ | cytosol | 2.7.1.148 | WP_016483422.1 | -
2-C-methyl-D-erythritol 2,4-cyclodiphosphate synthase | 2-phospho-4-(cytidine 5'-diphospho)-2-C-methyl-D-erythritol => 2-C-methyl-D-erythritol 2,4-cyclodiphosphate + CMP | cytosol | 4.6.1.12 | WP_081648213.1 | -
Thiazole phosphate synthesis | ATP + L-Cysteine + 1-deoxy-D-xylulose 5-phosphate + L-Tyrosine => 4-Methyl-5-(2-phosphoethyl)-thiazole + L-Alanine + AMP + CO2 + H+ + H2O + Diphosphate + 4-Hydroxy-benzyl alcohol | cytosol | - | WP_016482999.1 | -
Thiazole phosphate synthesis | ATP + Dehydroglycine + 1-deoxy-D-xylulose 5-phosphate + H+ + IscS with bound sulfur + NADPH => 4-Methyl-5-(2-phosphoethyl)-thiazole + AMP + CO2 + 2 H2O + IscS sulfur acceptor protein + NADP+ + Diphosphate | cytosol | - | - | -
ISC [2Fe-2S] Synthesis II | FADH2 + 2 Fe2+ + 2 IscS with bound sulfur + IscU with bound [2Fe-2S] cluster => FAD + 6 H+ + 2 IscS sulfur acceptor protein + IscU with two bound [2Fe-2S] clusters | cytosol | - | (WP_016482352.1 and WP_044949658.1) or (WP_016482652.1 and WP_044949658.1) | -
ISC [4Fe-4S] Reduction | FADH2 + 2 H+ + IscU with two bound [2Fe-2S] clusters => FAD + IscU with bound [4Fe-4S] cluster | cytosol | - | WP_044949658.1 or (WP_016482352.1 and WP_044949658.1) or (WP_016482652.1 and WP_044949658.1) | -
ISC [4Fe-4S] Transfer | 4 H+ + IscU with bound [4Fe-4S] cluster => [4Fe-4S] iron-sulfur cluster + IscU scaffold protein | cytosol | - | (WP_016481991.1 and WP_044949658.1) or (WP_016482352.1 and WP_044949658.1) or (WP_016482652.1 and WP_044949658.1) | -
Iron-sulfur cluster damage (peroxide, spontaneous) | 2 [4Fe-4S] iron-sulfur cluster + 2 H+ + Hydrogen peroxide => 2 [3Fe-4S] damaged iron-sulfur cluster + 2 Fe3+ + 2 H2O | cytosol | - | none (spontaneous) | -
Iron-sulfur cluster repair | [3Fe-4S] damaged iron-sulfur cluster + Fe2+ => [4Fe-4S] iron-sulfur cluster | cytosol | - | WP_016481479.1 | -
ISC [2Fe-2S] Transfer | 4 H+ + IscU with bound [2Fe-2S] cluster => [2Fe-2S] iron-sulfur cluster + IscU scaffold protein | cytosol | - | (WP_016481991.1 and WP_044949658.1) or (WP_016482352.1 and WP_044949658.1) or (WP_016482652.1 and WP_044949658.1) | -
5'-deoxyadenosine nuclosidase | 5'-Deoxyadenosine + H2O => 5'-deoxyribose + Adenine | cytosol | - | - | -
Ferrochelatase | Fe2+ + Protoporphyrin => 2 H+ + Protoheme | cytosol | 4.99.1.1 | - | -
Sirohydrochlorin ferrochelatase | Fe2+ + Sirohydrochlorin => 3 H+ + Siroheme | cytosol | 4.99.1.4 | WP_016483569.1 | -
3-methyl-2-oxobutanoate hydroxymethyltransferase | 3-Methyl-2-oxobutanoate + H2O + 5,10-Methylenetetrahydrofolate => 2-Dehydropantoate + 5,6,7,8-Tetrahydrofolate | cytosol | 2.1.2.11 | WP_016483589.1 | -
2-dehydropantoate 2-reductase | 2-Dehydropantoate + H+ + NADPH => NADP+ + (R)-Pantoate | cytosol | 1.1.1.169 | WP_016484215.1 | -
NAD diphosphatase | H2O + NAD+ => AMP + 2 H+ + NMN | cytosol | 3.6.1.9 | WP_016482435.1 | -
Nicotinamide-nucleotide adenylyltransferase | ATP + H+ + NMN => NAD+ + Diphosphate | cytosol | 2.7.7.18 | WP_016482042.1 | -
NAD kinase | ATP + NAD+ => ADP + H+ + NADP+ | cytosol | 2.7.1.23 | WP_081648366.1 | -
NAD synthase (nh3) | ATP + Deamino-NAD+ + Ammonium => AMP + H+ + NAD+ + Diphosphate | cytosol | 6.3.1.5 | WP_016483668.1 and WP_016483669.1 | -
Nmn hydrolysis | H2O + NMN => Phosphate + N Ribosylnicotinamide C11H15N2O5 | extracellular space | 3.1.3.5 | WP_016482384.1 | -
Ribosylnicotinamide kinase | ATP + N Ribosylnicotinamide C11H15N2O5 => ADP + H+ + NMN | cytosol | 2.7.1.22 | WP_016481444.1 | -
Tyrosine lyase | S-Adenosyl-L-methionine + NADPH + L-Tyrosine => P-Cresol + 5'-Deoxyadenosine + Dehydroglycine + H+ + L-Methionine + NADP+ | cytosol | 4.1.99.19 | WP_016482999.1 | -
4-Hydroxy-L-threonine kinase | 4-Hydroxy-L-threonine + ATP => ADP + H+ + O-Phospho-4-hydroxy-L-threonine | cytosol | 2.7.1 | - | -
4-Hydroxy-L-threonine synthase | H2O + O-Phospho-4-hydroxy-L-threonine => 4-Hydroxy-L-threonine + Phosphate | cytosol | 4.2.3.1 | WP_044948775.1 | -
Coproporphyrinogen oxidase (O2 required) | Coproporphyrinogen III + 2 H+ + O2 => 2 CO2 + 2 H2O + Protoporphyrinogen IX | cytosol | 1.3.3.3 | WP_016483810.1 | -
Protoporphyrinogen oxidase (aerobic) | 1.5 O2 + Protoporphyrinogen IX => 3 H2O + Protoporphyrin | cytosol | 1.3.3.4 | WP_016481417.1 or WP_081648286.1 | -
Glutamate-1-semialdehyde aminotransferase | L-Glutamate 1-semialdehyde <=> 5-Amino-4-oxopentanoate | cytosol | 5.4.3.8 | WP_016482156.1 | -
Porphobilinogen synthase | 2 5-Amino-4-oxopentanoate => H+ + 2 H2O + Porphobilinogen | cytosol | 4.2.1.24 | WP_016482092.1 | -
Hydroxymethylbilane synthase | H2O + 4 Porphobilinogen => Hydroxymethylbilane + 4 Ammonium | cytosol | 4.3.1.8 | WP_044949834.1 | -
Uroporphyrinogen-III synthase | Hydroxymethylbilane => H2O + Uroporphyrinogen III | cytosol | 4.2.1.75 | WP_016482093.1 | -
Uroporphyrinogen methyltransferase | 2 S-Adenosyl-L-methionine + Uroporphyrinogen III => 2 S-Adenosyl-L-homocysteine + Dihydrosirohydrochlorin + H+ | cytosol | 2.1.1.107 | WP_016482093.1 | -
Sirohydrochlorin dehydrogenase (NAD) | Dihydrosirohydrochlorin + NAD+ => H+ + NADH + Sirohydrochlorin | cytosol | 1.3.1.76 | WP_016483569.1 | -
Uroporphyrinogen decarboxylase (uroporphyrinogen III) | 4 H+ + Uroporphyrinogen III => 4 CO2 + Coproporphyrinogen III | cytosol | 4.1.1.37 | - | -
Glutamyl-tRNA reductase | L-Glutamyl-tRNA(Glu) + H+ + NADPH => L-Glutamate 1-semialdehyde + NADP+ + TRNA (Glu) | cytosol | 1.2.1.70 | WP_016483568.1 | -
Glutamyl-tRNA synthetase | ATP + L-Glutamate + TRNA (Glu) => AMP + L-Glutamyl-tRNA(Glu) + Diphosphate | cytosol | 6.1.1.24 | WP_016481682.1 | -

Genes: WP_016484208.1, WP_044948775.1, WP_016483945.1, WP_016482979.1, WP_016483018.1, WP_081648215.1, WP_016482997.1, WP_016482181.1, WP_044949042.1, WP_016481685.1, WP_016482218.1, WP_016483991.1, WP_016482314.1, WP_016483422.1, WP_016483810.1, WP_016482217.1, WP_016483394.1, WP_016483941.1, WP_016482977.1, WP_016484077.1, WP_016484078.1, WP_044949081.1, WP_016481668.1, WP_016482978.1, WP_016481465.1, WP_016483908.1, WP_016483236.1, WP_016483822.1, WP_081648358.1, WP_016483909.1, WP_016484215.1, WP_016482885.1, WP_016483276.1, WP_016481479.1, WP_016483498.1, WP_016482156.1, WP_016483374.1, WP_016483568.1, WP_016481682.1, WP_044949970.1, WP_016481493.1, WP_016483076.1, WP_016482637.1, WP_044949834.1, WP_016482996.1, WP_016484104.1, WP_016482352.1, WP_044949658.1, WP_016482652.1, WP_016481991.1, WP_016483771.1, WP_016484073.1, WP_081648213.1, WP_016483589.1, WP_016482435.1, WP_081648366.1, WP_016483668.1, WP_016483669.1, WP_016482042.1, WP_016482384.1, WP_016482105.1, WP_016483590.1, WP_016483916.1, WP_016481469.1, WP_016482067.1, WP_016482092.1, WP_016483135.1, WP_016481417.1, WP_081648286.1, WP_016481646.1, WP_016483763.1, WP_016481444.1, WP_016483569.1, WP_016482999.1, WP_016482884.1, WP_016482093.1

Subsystem: Cofactor and Prosthetic Group Biosynthesis